Organism: Ceratitis capitata. Proteins placed by automatic annotation (unreviewed entries).

Sub-pathway: D-glucuronate from myo-inositol
Step 1 of 1: inositol oxygenase (EC 1.13.99.1). Genes: MIOX (W8B1U9)
  myo-inositol + O2 = D-glucuronate + H2O + H(+) [RHEA:23696]

Pathway: myo-inositol degradation into D-glucuronate (polyol metabolism) in Ceratitis capitata.
